Aminoacyl-tRNA biosynthesis - Nocardioides pymetrozini R1-1
KEGG pathway npk00970
Organism: Nocardioides pymetrozini R1-1
Genes are placed on KEGG's reference pathway by orthology. The organism may not use every step.
Only part of this genome's gene assignments is listed here.
Class: Genetic Information Processing > Translation

Reactions:
- L-Asparaginyl-tRNA(Asn) => L-Aspartyl-tRNA(Asn). L-Asparaginyl-tRNA(Asn) + L-Glutamate + Orthophosphate + ADP <=> L-Aspartyl-tRNA(Asn) + L-Glutamine + ATP + H2O (R04212, EC 6.3.5.6). Catalysed by aspartyl-tRNA(Asn)/glutamyl-tRNA(Gln) amidotransferase subunit B: gatB (ACJ5H2_15225).
- Glutaminyl-tRNA => L-Glutamyl-tRNA(Gln). Glutaminyl-tRNA + L-Glutamate + Orthophosphate + ADP <=> L-Glutamyl-tRNA(Gln) + L-Glutamine + ATP + H2O (R03905, EC 6.3.5.7). Catalysed by aspartyl-tRNA(Asn)/glutamyl-tRNA(Gln) amidotransferase subunit B: gatB.
- L-Lysine => L-Lysyl-tRNA. ATP + L-Lysine + tRNA(Lys) <=> AMP + Diphosphate + L-Lysyl-tRNA (R03658, EC 6.1.1.6). Catalysed by lysyl-tRNA synthetase, class I: lysS (ACJ5H2_18895).
- L-Glutamate => L-Glutamyl-tRNA(Glu). tRNA(Glu) + L-Glutamate + ATP <=> L-Glutamyl-tRNA(Glu) + Diphosphate + AMP (R05578, EC 6.1.1.17). Catalysed by glutamyl-tRNA synthetase: gltX (ACJ5H2_14845).
